Organism: Rhizomicrobium palustre. Proteins placed by automatic annotation (unreviewed entries).

Sub-pathway: formate from pyruvate
Step 1 of 1: formate C-acetyltransferase (EC 2.3.1.54). Genes: FHS83_003788 (A0A846N653)
  formate + acetyl-CoA = pyruvate + CoA [RHEA:11844]

Pathway: pyruvate fermentation (fermentation) in Rhizomicrobium palustre.
